Organism: Pseudozobellia thermophila. Proteins placed by automatic annotation (unreviewed entries).

Sub-pathway: 1-deoxy-D-xylulose 5-phosphate from D-glyceraldehyde 3-phosphate and pyruvate
Step 1 of 1: 1-deoxy-D-xylulose-5-phosphate synthase (EC 2.2.1.7). Genes: dxs (SAMN04488513_101643, A0A1M6C5R6)
  D-glyceraldehyde 3-phosphate + pyruvate + H(+) = 1-deoxy-D-xylulose 5-phosphate + CO2 [RHEA:12605]

Pathway: 1-deoxy-D-xylulose 5-phosphate biosynthesis (metabolic intermediate biosynthesis) in Pseudozobellia thermophila.
